# Photosynthesis > photophosphorylation > photosystem II > photosynthetic acclimation > acclimation factor activities

Organism: Petunia axillaris
Source: MapMan bin assignment (PLAZA 5.0)

Photosynthesis > photophosphorylation > photosystem II > photosynthetic acclimation > acclimation factor activities > acclimation factor (MPH2) (1):
Peaxi162Scf00313g00815

Photosynthesis > photophosphorylation > photosystem II > photosynthetic acclimation > acclimation factor activities > acclimation factor (APE) (2):
Peaxi162Scf00104g00074, Peaxi162Scf00751g00624

Photosynthesis > photophosphorylation > photosystem II > photosynthetic acclimation > acclimation factor activities > light-responsive regulatory protein (SEP) (4):
Peaxi162Scf00457g00318 Peaxi162Scf00135g00025 Peaxi162Scf00323g00052 Peaxi162Scf00016g02238

Identifier: 1.1.1.5.5
Parent bin: Photosynthesis > photophosphorylation > photosystem II > photosynthetic acclimation
Child terms with annotated genes: Photosynthesis > photophosphorylation > photosystem II > photosynthetic acclimation > acclimation factor activities > acclimation factor (MPH2) (1); Photosynthesis > photophosphorylation > photosystem II > photosynthetic acclimation > acclimation factor activities > acclimation factor (APE) (2); Photosynthesis > photophosphorylation > photosystem II > photosynthetic acclimation > acclimation factor activities > light-responsive regulatory protein (SEP) (4)
